Organism: Aquabacterium lacunae. Proteins placed by automatic annotation (unreviewed entries).

Member: enoyl-[acyl-carrier-protein] reductase (NADH) (EC 1.3.1.9). Genes: fabI (EYS42_00495, A0A4Q9H5J5)
  a 2,3-saturated acyl-[ACP] + NAD(+) = a (2E)-enoyl-[ACP] + NADH + H(+) [RHEA:10240]
Member: beta-ketoacyl-[acyl-carrier-protein] synthase III (EC 2.3.1.180). Genes: fabH (EYS42_04805, A0A4Q9H4Q6)
  malonyl-[ACP] + acetyl-CoA + H(+) = 3-oxobutanoyl-[ACP] + CO2 + CoA [RHEA:12080]
Member: 3-oxoacyl-[acyl-carrier-protein] reductase (EC 1.1.1.100). Genes: fabG (EYS42_04795, A0A4Q9H060)
  a (3R)-hydroxyacyl-[ACP] + NADP(+) = a 3-oxoacyl-[ACP] + NADPH + H(+) [RHEA:17397]
Member: beta-ketoacyl-[acyl-carrier-protein] synthase I (EC 2.3.1.41); beta-ketoacyl-[acyl-carrier-protein] synthase II (EC 2.3.1.179). Genes: fabF (EYS42_04785, A0A4Q9H4U3)
  a fatty acyl-[ACP] + malonyl-[ACP] + H(+) = a 3-oxoacyl-[ACP] + holo-[ACP] + CO2 [RHEA:22836]
  (9Z)-hexadecenoyl-[ACP] + malonyl-[ACP] + H(+) = 3-oxo-(11Z)-octadecenoyl-[ACP] + holo-[ACP] + CO2 [RHEA:55040]
Other members. Genes: acpP (EYS42_04790, A0A4Q9H1S7), EYS42_03685 (A0A4Q9H388)

Pathway: fatty acid biosynthesis (lipid metabolism) in Aquabacterium lacunae.
